Organism: Neisseria cinerea ATCC 14685
Category: Metabolite Pathway / Metabolic
Propagated by homology from SMP0002103

## Summary
The degradation of of adenosine nucleotides starts with AMP reacting with water through a nucleoside monophosphate phosphatase results in the release of phosphate and a adenosine. Adenosine reacts with water and hydrogen ion through an adenosine deaminase resulting in the release of ammonium and a inosine. Inosine reacts with phosphate through a inosine phosphorylase resulting in the release of an alpha-D-ribose-1-phosphate and an hypoxanthine. Hypoxanthine reacts with a water molecule and a NAD molecule through an hypoxanthine hydroxylase resulting in the release of an hydrogen ion, an NADH and a xanthine. Xanthine in turn is degraded by reacting with a water molecule and a NAD through xanthine NAD oxidoreductase resulting in the release of NADH, a hydrogen ion and urate.

## Compounds and other labels in the diagram
Adenosine; Adenosine monophosphate; Ammonium; Hypoxanthine; Inosine; NAD; NADH; NAD  H+; Protein; Ribose 1-phosphate; Uric acid; Xanthine

Pathway: Adenosine Nucleotides Degradation (SMP0502185)